Organism: Tepidiphilus thermophilus. Proteins placed by automatic annotation (unreviewed entries).

Sub-pathway: D-glycero-alpha-D-manno-heptose 7-phosphate and D-glycero-beta-D-manno-heptose 7-phosphate from sedoheptulose 7-phosphate
Step 1 of 1: D-sedoheptulose-7-phosphate isomerase (EC 5.3.1.28). Genes: gmhA (Ga0061068_1109, A0A0K6IX08), gmhA (Ga0061068_1265, A0A0K6IXY4)
  2 D-sedoheptulose 7-phosphate = D-glycero-alpha-D-manno-heptose 7-phosphate + D-glycero-beta-D-manno-heptose 7-phosphate [RHEA:27489]

Pathway: D-glycero-D-manno-heptose 7-phosphate biosynthesis (carbohydrate biosynthesis) in Tepidiphilus thermophilus.
